Organism: Aquilegia oxysepala
Source: MapMan bin assignment (PLAZA 5.0)

Component VPS11 (1):
Aqoxy2G03044

Component VPS16/VCL1 (1):
Aqoxy1G01732

Component VPS18 (1):
Aqoxy1G01192

Component VPS33 (1):
Aqoxy4G03296

Component VPS39 (1):
Aqoxy6G01113

Component VPS41/VAM2 (1):
Aqoxy1G01033

Component VPS3 (1):
Aqoxy5G03588

Component VPS8 (1):
Aqoxy5G04345

MapMan bin: Vesicle trafficking > post-Golgi trafficking > vesicle tethering > HOPS/CORVET tethering complexes
Identifier: 22.3.4.9
Parent bin: Vesicle trafficking > post-Golgi trafficking > vesicle tethering
Child terms with annotated genes: Vesicle trafficking > post-Golgi trafficking > vesicle tethering > HOPS/CORVET tethering complexes > component VPS11 (1); Vesicle trafficking > post-Golgi trafficking > vesicle tethering > HOPS/CORVET tethering complexes > component VPS16/VCL1 (1); Vesicle trafficking > post-Golgi trafficking > vesicle tethering > HOPS/CORVET tethering complexes > component VPS18 (1); Vesicle trafficking > post-Golgi trafficking > vesicle tethering > HOPS/CORVET tethering complexes > component VPS33 (1); Vesicle trafficking > post-Golgi trafficking > vesicle tethering > HOPS/CORVET tethering complexes > HOPS-specific component VPS39 (1); Vesicle trafficking > post-Golgi trafficking > vesicle tethering > HOPS/CORVET tethering complexes > HOPS-specific component VPS41/VAM2 (1); Vesicle trafficking > post-Golgi trafficking > vesicle tethering > HOPS/CORVET tethering complexes > CORVET-specific component VPS3 (1); Vesicle trafficking > post-Golgi trafficking > vesicle tethering > HOPS/CORVET tethering complexes > CORVET-specific component VPS8 (1)
